Lipopolysaccharide biosynthesis - Falsirhodobacter algicola
KEGG pathway fap00540
Organism: Falsirhodobacter algicola (Prokaryotes > Bacteria > Alphaproteobacteria > Falsirhodobacter)
Genes are placed on KEGG's reference pathway by orthology. The organism may not use every step.
Only part of this genome's gene assignments is listed here.
Class: Metabolism > Glycan biosynthesis and metabolism

[KDO2-lipid A biosynthesis, Raetz pathway, LpxL-LpxM type (module M00060, partly present)]
1. UDP-N-acetyl-alpha-D-glucosamine => UDP-3-O-(3-hydroxytetradecanoyl)-N-acetylglucosamine. (3R)-3-Hydroxytetradecanoyl-[acyl-carrier protein] + UDP-N-acetyl-alpha-D-glucosamine <=> Acyl-carrier protein + UDP-3-O-(3-hydroxytetradecanoyl)-N-acetylglucosamine (R04567, EC 2.3.1.129). Catalysed by UDP-N-acetylglucosamine acyltransferase: lpxA (GR316_03660).
2. UDP-3-O-(3-hydroxytetradecanoyl)-N-acetylglucosamine => UDP-3-O-(3-hydroxytetradecanoyl)-D-glucosamine. UDP-3-O-(3-hydroxytetradecanoyl)-N-acetylglucosamine + H2O <=> UDP-3-O-(3-hydroxytetradecanoyl)-D-glucosamine + Acetate (R04587, EC 3.5.1.108). Catalysed by UDP-3-O-[3-hydroxymyristoyl] N-acetylglucosamine deacetylase: GR316_01265.
3. UDP-3-O-(3-hydroxytetradecanoyl)-D-glucosamine => UDP-2,3-bis(3-hydroxytetradecanoyl)glucosamine. UDP-3-O-(3-hydroxytetradecanoyl)-D-glucosamine + (3R)-3-Hydroxytetradecanoyl-[acyl-carrier protein] <=> UDP-2,3-bis(3-hydroxytetradecanoyl)glucosamine + Acyl-carrier protein (R04550, EC 2.3.1.191). Catalysed by UDP-3-O-[3-hydroxymyristoyl] glucosamine N-acyltransferase: lpxD (GR316_03535).
4. UDP-2,3-bis(3-hydroxytetradecanoyl)glucosamine => Lipid X. UDP-2,3-bis(3-hydroxytetradecanoyl)glucosamine + H2O <=> UMP + Lipid X (R04549, EC 3.6.1.54). Catalysed by UDP-2,3-diacylglucosamine hydrolase: lpxI (GR316_03655).
5. UDP-2,3-bis(3-hydroxytetradecanoyl)glucosamine + Lipid X => Lipid A disaccharide. UDP-2,3-bis(3-hydroxytetradecanoyl)glucosamine + Lipid X <=> UDP + Lipid A disaccharide (R04606, EC 2.4.1.182). Catalysed by lipid-A-disaccharide synthase: lpxB (GR316_03650).
6. Lipid A disaccharide => 2,3,2'3'-Tetrakis(3-hydroxytetradecanoyl)-D-glucosaminyl-1,6-beta-D-glucosamine 1,4'-bisphosphate. ATP + Lipid A disaccharide <=> ADP + 2,3,2'3'-Tetrakis(3-hydroxytetradecanoyl)-D-glucosaminyl-1,6-beta-D-glucosamine 1,4'-bisphosphate (R04657, EC 2.7.1.130). Catalysed by tetraacyldisaccharide 4'-kinase: GR316_07725.
7. 2,3,2'3'-Tetrakis(3-hydroxytetradecanoyl)-D-glucosaminyl-1,6-beta-D-glucosamine 1,4'-bisphosphate => 3-Deoxy-D-manno-octulosonyl-lipid IV(A). 2,3,2'3'-Tetrakis(3-hydroxytetradecanoyl)-D-glucosaminyl-1,6-beta-D-glucosamine 1,4'-bisphosphate + CMP-3-deoxy-D-manno-octulosonate <=> 3-Deoxy-D-manno-octulosonyl-lipid IV(A) + CMP (R04658, EC 2.4.99.12). Catalysed by 3-deoxy-D-manno-octulosonic-acid transferase: GR316_01000, GR316_07720.
8. 3-Deoxy-D-manno-octulosonyl-lipid IV(A) => KDO2-lipid IVA. 3-Deoxy-D-manno-octulosonyl-lipid IV(A) + CMP-3-deoxy-D-manno-octulosonate <=> KDO2-lipid IVA + CMP (R05074, EC 2.4.99.13). Catalysed by 3-deoxy-D-manno-octulosonic-acid transferase: GR316_01000, GR316_07720.
9. KDO2-lipid IVA => Lauroyl-KDO2-lipid IV(A). Dodecanoyl-[acyl-carrier protein] + KDO2-lipid IVA <=> Lauroyl-KDO2-lipid IV(A) + Acyl-carrier protein (R05146, EC 2.3.1.241). Catalysed by Kdo2-lipid IVA lauroyltransferase/acyltransferase: GR316_02920.
10. Lauroyl-KDO2-lipid IV(A) => KDO2-lipid A. Reaction R05075.

[Further reactions]
Octadecanoyl-[acyl-carrier protein] + H. pylori KDO2-lipid IVA <=> Stearoyl-KDO2-lipid IVA + Acyl-carrier protein (R12193, EC 2.3.1.-). Catalysed by Kdo2-lipid IVA lauroyltransferase/acyltransferase: GR316_02920.
3-Deoxy-D-manno-octulosonyl-lipid IV(A) + CMP-3-deoxy-D-manno-octulosonate <=> Di[3-deoxy-D-manno-octulosonyl]-lipid IV(A) + CMP (R06285, EC 2.4.99.13). Catalysed by 3-deoxy-D-manno-octulosonic-acid transferase: GR316_01000, GR316_07720.
